Organism: Desulforamulus aeronauticus DSM 10349. Proteins placed by automatic annotation (unreviewed entries).

Member: phosphatidylglycerol--prolipoprotein diacylglyceryl transferase (EC 2.5.1.145). Genes: lgt (SAMN02745123_00623, A0A1M6PJQ4), lgt (SAMN02745123_01826, A0A1M6SE73)
  L-cysteinyl-[prolipoprotein] + a 1,2-diacyl-sn-glycero-3-phospho-(1'-sn-glycerol) = an S-1,2-diacyl-sn-glyceryl-L-cysteinyl-[prolipoprotein] + sn-glycerol 1-phosphate + H(+) [RHEA:56712]

Pathway: lipoprotein biosynthesis (diacylglyceryl transfer) (protein modification) in Desulforamulus aeronauticus DSM 10349.
